EMBL GEMs Helicobacter suis HS1: Threonine and Lysine Metabolism
Organism: Helicobacter suis HS1
12 reactions and 13 genes.
The model file names no subsystems; reactions are grouped by the subsystem or pathway that their identifiers have in BiGG, VMH, KEGG or MetaCyc, so a group may be only a fragment of its pathway.

reaction | equation | compartment | EC | gene rule | PMID
ASPK: Aspartate kinase | L-Aspartate + ATP ⇌ 4-Phospho-L-aspartate + ADP | cytosol | 2.7.2.4 | WP_006563841.1 | -
ASAD: Aspartate-semialdehyde dehydrogenase | L-Aspartate 4-semialdehyde + Nicotinamide adenine dinucleotide phosphate + Phosphate ⇌ 4-Phospho-L-aspartate + H+ + Nicotinamide adenine dinucleotide phosphate - reduced | cytosol | 1.2.1.11 | WP_006564588.1 | -
HSDy: Homoserine dehydrogenase (NADPH) | L-Homoserine + Nicotinamide adenine dinucleotide phosphate ⇌ L-Aspartate 4-semialdehyde + H+ + Nicotinamide adenine dinucleotide phosphate - reduced | cytosol | 1.1.1.3 | WP_006563900.1 | -
DHDPS: Dihydrodipicolinate synthase | L-Aspartate 4-semialdehyde + Pyruvate → 2,3-Dihydrodipicolinate + H+ + 2 H2O | cytosol | - | WP_006564307.1 | -
DHDPRy: Dihydrodipicolinate reductase (NADPH) | 2,3-Dihydrodipicolinate + H+ + Nicotinamide adenine dinucleotide phosphate - reduced → Nicotinamide adenine dinucleotide phosphate + 2,3,4,5-Tetrahydrodipicolinate | cytosol | 1.3.1.26 | WP_006563904.1 | -
THDPS: Tetrahydrodipicolinate succinylase | H2O + Succinyl-CoA + 2,3,4,5-Tetrahydrodipicolinate → Coenzyme A + N-Succinyl-2-L-amino-6-oxoheptanedioate | cytosol | 2.3.1.117 | HXS61_RS00410 [WP_006564223_1] or WP_080552465.1 | -
SDPTA: Succinyldiaminopimelate transaminase | 2-Oxoglutarate + N-Succinyl-LL-2,6-diaminoheptanedioate ⇌ L-Glutamate + N-Succinyl-2-L-amino-6-oxoheptanedioate | cytosol | 2.6.1.17 | HXS61_RS04340 [WP_006564335_1] | -
HSK: Homoserine kinase | ATP + L-Homoserine → ADP + H+ + O-Phospho-L-homoserine | cytosol | 2.7.1.39 | WP_006564361.1 | -
THRS: Threonine synthase | H2O + O-Phospho-L-homoserine → Phosphate + L-Threonine | cytosol | 4.2.3.1 | WP_006563925.1 | -
SDPDS: Succinyl-diaminopimelate desuccinylase | H2O + N-Succinyl-LL-2,6-diaminoheptanedioate → LL-2,6-Diaminoheptanedioate + Succinate | cytosol | 3.5.1.18 | WP_006564251.1 | -
DAPE: Diaminopimelate epimerase | LL-2,6-Diaminoheptanedioate ⇌ Meso-2,6-Diaminoheptanedioate | cytosol | 5.1.1.7 | dapF [WP_006563866_1] | -
DAPDC: Diaminopimelate decarboxylase | Meso-2,6-Diaminoheptanedioate + H+ → CO2 + L-Lysine | cytosol | 4.1.1.20 | WP_006564580.1 | -